Organism: Deminuibacter soli. Proteins placed by automatic annotation (unreviewed entries).

Sub-pathway: protein N(6)-(lipoyl)lysine from octanoyl-[acyl-carrier-protein]
Step 1 of 2: lipoyl(octanoyl) transferase (EC 2.3.1.181). Genes: lipB (DXN05_08165, A0A3E1NLM3)
  octanoyl-[ACP] + L-lysyl-[protein] = N(6)-octanoyl-L-lysyl-[protein] + holo-[ACP] + H(+) [RHEA:17665]
Step 2 of 2: lipoyl synthase (EC 2.8.1.8). Genes: lipA (DXN05_16605, A0A3E1NGS7)
  [[Fe-S] cluster scaffold protein carrying a second [4Fe-4S](2+) cluster] + N(6)-octanoyl-L-lysyl-[protein] + 2 oxidized [2Fe-2S]-[ferredoxin] + 2 S-adenosyl-L-methionine + 4 H(+) = [[Fe-S] cluster scaffold protein] + N(6)-[(R)-dihydrolipoyl]-L-lysyl-[protein] + 4 Fe(3+) + 2 hydrogen sulfide + 2 5'-deoxyadenosine + 2 L-methionine + 2 reduced [2Fe-2S]-[ferredoxin] [RHEA:16585]

Pathway: protein lipoylation via endogenous pathway (protein modification) in Deminuibacter soli.
